A KEGG organism pathway
Organism: Mycobacterium kokjensenii (Prokaryotes > Bacteria > Actinomycetota > Mycolicibacter)
Projected from a reference pathway through KEGG orthologs, so not all of it need apply to this organism.
Only part of this genome's gene assignments is listed here.

Reaction sequence 1 (genes listed for only part of it)
1) Propanoyl-CoA => (S)-Methylmalonyl-CoA. Reaction R01859.
2) (S)-Methylmalonyl-CoA <=> (R)-Methylmalonyl-CoA. (R)-Methylmalonyl-CoA <=> (S)-Methylmalonyl-CoA (R02765, EC 5.1.99.1). Catalysed by methylmalonyl-CoA/ethylmalonyl-CoA epimerase: mce (MU0083_001188).
3) (R)-Methylmalonyl-CoA <=> Succinyl-CoA (R00833, EC 5.4.99.2). Catalysed by methylmalonyl-CoA mutase: scpA (MU0083_002067), mutA (MU0083_002068).

Further reactions
* 4-Methyl-2-oxopentanoate + Thiamin diphosphate => 3-Methyl-1-hydroxybutyl-ThPP. 4-Methyl-2-oxopentanoate + Thiamin diphosphate <=> 3-Methyl-1-hydroxybutyl-ThPP + CO2 (R07601, EC 1.2.4.4). Catalysed by 2-oxoisovalerate dehydrogenase E1 component subunit alpha: pdhA (MU0083_001250).
* 3-Methyl-1-hydroxybutyl-ThPP + Enzyme N6-(lipoyl)lysine <=> [Dihydrolipoyllysine-residue (2-methylpropanoyl)transferase] S-(3-methylbutanoyl)dihydrolipoyllysine + Thiamin diphosphate (R07602, EC 1.2.4.4). Catalysed by 2-oxoisovalerate dehydrogenase E1 component subunit alpha: pdhA.
* Enzyme N6-(dihydrolipoyl)lysine => Enzyme N6-(lipoyl)lysine. Enzyme N6-(dihydrolipoyl)lysine + NAD+ <=> Enzyme N6-(lipoyl)lysine + NADH + H+ (R07618, EC 1.8.1.4). Catalysed by dihydrolipoyl dehydrogenase: lpdA (MU0083_000398).
* 3-Methylbutanoyl-CoA => 3-Methylcrotonyl-CoA. 3-Methylbutanoyl-CoA + FAD <=> 3-Methylcrotonyl-CoA + FADH2 (R04095, EC 1.3.8.7). Catalysed by acyl-CoA dehydrogenase: MU0083_000655.
* 3-Methyl-2-oxobutanoic acid + Thiamin diphosphate => 2-Methyl-1-hydroxypropyl-ThPP. 3-Methyl-2-oxobutanoic acid + Thiamin diphosphate <=> 2-Methyl-1-hydroxypropyl-ThPP + CO2 (R07599, EC 1.2.4.4). Catalysed by 2-oxoisovalerate dehydrogenase E1 component subunit alpha: pdhA.
* 2-Methyl-1-hydroxypropyl-ThPP + Enzyme N6-(lipoyl)lysine <=> [Dihydrolipoyllysine-residue (2-methylpropanoyl)transferase] S-(2-methylpropanoyl)dihydrolipoyllysine + Thiamin diphosphate (R07600, EC 1.2.4.4). Catalysed by 2-oxoisovalerate dehydrogenase E1 component subunit alpha: pdhA.
* (S)-3-Methyl-2-oxopentanoic acid + Thiamin diphosphate => 2-Methyl-1-hydroxybutyl-ThPP. (S)-3-Methyl-2-oxopentanoic acid + Thiamin diphosphate <=> 2-Methyl-1-hydroxybutyl-ThPP + CO2 (R07603, EC 1.2.4.4). Catalysed by 2-oxoisovalerate dehydrogenase E1 component subunit alpha: pdhA.
* Enzyme N6-(lipoyl)lysine + 2-Methyl-1-hydroxybutyl-ThPP => [Dihydrolipoyllysine-residue (2-methylpropanoyl)transferase] S-(2-methylbutanoyl)dihydrolipoyllysine + Thiamin diphosphate. 2-Methyl-1-hydroxybutyl-ThPP + Enzyme N6-(lipoyl)lysine <=> [Dihydrolipoyllysine-residue (2-methylpropanoyl)transferase] S-(2-methylbutanoyl)dihydrolipoyllysine + Thiamin diphosphate (R07604, EC 1.2.4.4). Catalysed by 2-oxoisovalerate dehydrogenase E1 component subunit alpha: pdhA.
* (S)-2-Methylbutanoyl-CoA => 2-Methylbut-2-enoyl-CoA. (S)-2-Methylbutanoyl-CoA + Acceptor <=> 2-Methylbut-2-enoyl-CoA + Reduced acceptor (R03172, EC 1.3.8.7). Catalysed by acyl-CoA dehydrogenase: MU0083_000655.
* 2-Methylbut-2-enoyl-CoA => (2S,3S)-3-Hydroxy-2-methylbutanoyl-CoA. (2S,3S)-3-Hydroxy-2-methylbutanoyl-CoA <=> 2-Methylbut-2-enoyl-CoA + H2O (R04204, EC 4.2.1.17). Catalysed by enoyl-CoA hydratase: MU0083_000952.
* 2-Methylacetoacetyl-CoA => Propanoyl-CoA + Acetyl-CoA. Propanoyl-CoA + Acetyl-CoA <=> CoA + 2-Methylacetoacetyl-CoA (R00927, EC 2.3.1.16). Catalysed by acetyl-CoA acyltransferase: MU0083_002377.
* Acetyl-CoA <=> Acetoacetyl-CoA. 2 Acetyl-CoA <=> CoA + Acetoacetyl-CoA (R00238, EC 2.3.1.16, 2.3.1.9). Catalysed by acetyl-CoA C-acetyltransferase: MU0083_000730, MU0083_001844, MU0083_003138; acetyl-CoA acyltransferase: MU0083_002377.
* 2-Methylpropanoyl-CoA => 2-Methylprop-2-enoyl-CoA. 2-Methylpropanoyl-CoA + Acceptor <=> 2-Methylprop-2-enoyl-CoA + Reduced acceptor (R02661, EC 1.3.8.7). Catalysed by acyl-CoA dehydrogenase: MU0083_000655.
* 2-Methylprop-2-enoyl-CoA => (S)-3-Hydroxyisobutyryl-CoA. 2-Methylprop-2-enoyl-CoA + H2O <=> (S)-3-Hydroxyisobutyryl-CoA (R04224, EC 4.2.1.17). Catalysed by enoyl-CoA hydratase: MU0083_000952.
* (S)-3-Hydroxyisobutyrate <=> (S)-Methylmalonate semialdehyde. (S)-3-Hydroxyisobutyrate + NAD+ <=> (S)-Methylmalonate semialdehyde + NADH + H+ (R05066, EC 1.1.1.31). Catalysed by 3-hydroxyisobutyrate dehydrogenase: mmsB (MU0083_003042).
* (S)-Methylmalonate semialdehyde => Methylmalonate. (S)-Methylmalonate semialdehyde + NAD+ + H2O <=> Methylmalonate + NADH + H+ (R03869, EC 1.2.1.3). Catalysed by aldehyde dehydrogenase (NAD+): MU0083_003215.
* 3-Methylcrotonyl-CoA <=> 3-Hydroxyisovaleryl-CoA. 3-Hydroxyisovaleryl-CoA <=> 3-Methylcrotonyl-CoA + H2O (R04137, EC 4.2.1.17). Catalysed by enoyl-CoA hydratase: MU0083_000952.
* Acetoacetate <=> Acetoacetyl-CoA. Succinyl-CoA + Acetoacetate <=> Succinate + Acetoacetyl-CoA (R00410, EC 2.8.3.5). Catalysed by 3-oxoacid CoA-transferase subunit A: MU0083_001236.
* L-3-Aminoisobutanoate <=> (S)-Methylmalonate semialdehyde. L-3-Aminoisobutanoate + 2-Oxoglutarate <=> (S)-Methylmalonate semialdehyde + L-Glutamate (R04188, EC 2.6.1.22). Catalysed by 4-aminobutyrate aminotransferase / (S)-3-amino-2-methylpropionate transaminase / 5-aminovalerate transaminase: gabT (MU0083_002221).

This pathway is Valine, leucine and isoleucine degradation - Mycobacterium kokjensenii.
KEGG pathway mkk00280
Class: Metabolism > Amino acid metabolism
